Glycerol degradation via glycerol kinase pathway in Cellulomonas aerilata

Class: Polyol metabolism. Proteins placed by automatic annotation (unreviewed entries).

Sub-pathway: sn-glycerol 3-phosphate from glycerol
Step 1 of 1: glycerol kinase (EC 2.7.1.30). Genes: glpK (CAE01nite_04670, A0A512D8B5)
  glycerol + ATP = sn-glycerol 3-phosphate + ADP + H(+) [RHEA:21644]
